EMBL GEMs Aminobacterium colombiense DSM 12261: Membrane Lipid Metabolism
Organism: Aminobacterium colombiense DSM 12261
20 reactions and 6 genes.
The model file names no subsystems; reactions are grouped by the subsystem or pathway that their identifiers have in BiGG, VMH, KEGG or MetaCyc, so a group may be only a fragment of its pathway.

1. Acetyl-CoA C-acyltransferase (decanoyl-CoA) (r) (ACACT5r), EC 2.3.1.9
   3-Oxododecanoyl-CoA + CoA -> Acetyl-CoA + Decanoyl-CoA (n-C10:0CoA)  (cytosol)
   Genes: AMICO_RS06160 [WP_013048595_1]

2. Acetyl-CoA C-acetyltransferase (ACACT1r), EC 2.3.1.9
   2 Acetyl-CoA <-> Acetoacetyl-CoA + CoA  (cytosol)
   Genes: AMICO_RS06160 [WP_013048595_1]

3. Acetyl-CoA C-acyltransferase (butanoyl-CoA) (r) (ACACT2r), EC 2.3.1.9
   Acetyl-CoA + Butanoyl-CoA <-> 3-Oxohexanoyl-CoA + CoA  (cytosol)
   Genes: AMICO_RS06160 [WP_013048595_1]

4. Acetyl-CoA C-acyltransferase (hexanoyl-CoA) (r) (ACACT3r), EC 2.3.1.9
   Acetyl-CoA + Hexanoyl-CoA (n-C6:0CoA) <-> 3-Oxooctanoyl-CoA + CoA  (cytosol)
   Genes: AMICO_RS06160 [WP_013048595_1]

5. Acetyl-CoA C-acyltransferase (octanoyl-CoA) (r) (ACACT4r), EC 2.3.1.9
   Acetyl-CoA + Octanoyl-CoA (n-C8:0CoA) <-> 3-Oxodecanoyl-CoA + CoA  (cytosol)
   Genes: AMICO_RS06160 [WP_013048595_1]

6. Acetyl-CoA C-acyltransferase (dodecanoyl-CoA) (r) (ACACT6r), EC 2.3.1.9
   Acetyl-CoA + Dodecanoyl-CoA (n-C12:0CoA) <-> 3-Oxotetradecanoyl-CoA + CoA  (cytosol)
   Genes: AMICO_RS06160 [WP_013048595_1]

7. Acetyl-CoA C-acyltransferase (tetradecanoyl-CoA) (r) (ACACT7r), EC 2.3.1.9
   Acetyl-CoA + Tetradecanoyl-CoA (n-C14:0CoA) <-> 3-Oxohexadecanoyl-CoA + CoA  (cytosol)
   Genes: AMICO_RS06160 [WP_013048595_1]

8. Acetyl-CoA acyltransferase (hexadecanoyl-CoA), (r) (ACACT8r)
   3-Oxooctadecanoyl-CoA + CoA <-> Acetyl-CoA + Palmitoyl-CoA (n-C16:0CoA)  (cytosol)
   Genes: AMICO_RS06160 [WP_013048595_1]

9. Acetyl-CoA carboxylase (ACCOAC), EC 6.4.1.2
   Acetyl-CoA + ATP + Bicarbonate -> ADP + H+ + Malonyl-CoA + Phosphate  (cytosol)

10. Malonyl-CoA-ACP transacylase (MCOATA), EC 2.3.1.86
   Acyl carrier protein + Malonyl-CoA <-> CoA + Malonyl-[acyl-carrier protein]  (cytosol)
   Genes: fabD [WP_013048451_1]

11. Beta-ketoacyl-ACP synthase (KAS14), EC 2.3.1.86
   Acetyl-ACP + H+ + Malonyl-[acyl-carrier protein] -> Acyl carrier protein + Acetoacetyl-ACP + CO2  (cytosol)
   Genes: fabF [WP_013048448_1] or AMICO_RS05450 [WP_013048453_1] or AMICO_RS08775 [WP_013049100_1]

12. Acetyl-CoA ACP transacylase (ACOATA), EC 2.3.1.86
   Acyl carrier protein + Acetyl-CoA <-> Acetyl-ACP + CoA  (cytosol)
   Genes: fabF [WP_013048448_1] or AMICO_RS05450 [WP_013048453_1] or AMICO_RS08775 [WP_013049100_1]

13. Beta-ketoacyl-ACP synthase (2) (KAS15), EC 2.3.1.180
   Acetyl-CoA + H+ + Malonyl-[acyl-carrier protein] -> Acetoacetyl-ACP + CO2 + CoA  (cytosol)
   Genes: fabF [WP_013048448_1] or AMICO_RS05450 [WP_013048453_1] or AMICO_RS08775 [WP_013049100_1]

14. Malonyl-ACP decarboxylase (MACPD), EC 4.1.1.87
   H+ + Malonyl-[acyl-carrier protein] -> Acetyl-ACP + CO2  (cytosol)
   Genes: fabF [WP_013048448_1] or AMICO_RS05450 [WP_013048453_1] or AMICO_RS08775 [WP_013049100_1]

15. Acyl-CoA dehydrogenase (butanoyl-CoA) (ACOAD1f), EC 1.3.99.3
   Butanoyl-CoA + FAD <-> Crotonoyl-CoA + FADH2  (cytosol)

16. Acyl-CoA dehydrogenase (octadecanoyl-CoA) (ACOAD8f)
   FAD + Stearoyl-CoA (n-C18:0CoA) <-> FADH2 + Trans-Octadec-2-enoyl-CoA  (cytosol)

17. 3-hydroxyacyl-CoA dehydratase (3-hydroxyoctadecanoyl-CoA) (ECOAH8), EC 4.2.1.134
   (S)-3-Hydroxyoctadecanoyl-CoA <-> H2O + Trans-Octadec-2-enoyl-CoA  (cytosol)

18. 3-hydroxyacyl-CoA dehydrogenase (3-oxooctadecanoyl-CoA), peroxisomal (HACD8), EC 1.1.1.35
   3-Oxooctadecanoyl-CoA + H+ + NADH <-> (S)-3-Hydroxyoctadecanoyl-CoA + NAD+  (cytosol)

19. CDP-Diacylglycerol pyrophostatase (Ecoli) (CDAPPA_EC)
   H2O + 0.02 CDPdiacylglycerol (E coli) -> CMP + 2 H+ + 0.02 Phosphatidate (E.coli)  (cytosol)

20. CDP-Diacylglycerol synthetase (Ecoli) (DASYN_EC)
   CTP + H+ + 0.02 Phosphatidate (E.coli) <-> Diphosphate + 0.02 CDPdiacylglycerol (E coli)  (cytosol)
   Genes: AMICO_RS04460 [WP_013048271_1]

Genes: AMICO_RS06160, fabF, AMICO_RS05450, AMICO_RS08775, AMICO_RS04460, fabD